# Cytoskeleton organisation > microfilament network > actin polymerisation > actin-depolymerizing factor (ADF)

Organism: Chara braunii
Source: MapMan bin assignment (PLAZA 5.0)

Genes assigned to this bin (3):
- CBR_g50088
- CBR_g564
- CBR_g38860

Identifier: 20.2.2.8
Parent bin: Cytoskeleton organisation > microfilament network > actin polymerisation
